Aminoacyl-tRNA biosynthesis - Selenomonas sp. oral taxon 920
KEGG pathway selt00970
Organism: Selenomonas sp. oral taxon 920 (Prokaryotes > Bacteria > other Bacillota > Selenomonas)
The steps and any description are KEGG's general ones. This genome's genes are matched to them by orthology.
Class: Genetic Information Processing > Translation

Reactions
L-Tyrosine => L-Tyrosyl-tRNA(Tyr). ATP + L-Tyrosine + tRNA(Tyr) <=> AMP + Diphosphate + L-Tyrosyl-tRNA(Tyr) (R02918, EC 6.1.1.1). Catalysed by tyrosyl-tRNA synthetase: BCS37_05215.
L-Alanine => L-Alanyl-tRNA. ATP + L-Alanine + tRNA(Ala) <=> AMP + Diphosphate + L-Alanyl-tRNA (R03038, EC 6.1.1.7). Catalysed by alanyl-tRNA synthetase: BCS37_05315.
L-Arginine => L-Arginyl-tRNA(Arg). ATP + L-Arginine + tRNA(Arg) <=> AMP + Diphosphate + L-Arginyl-tRNA(Arg) (R03646, EC 6.1.1.19). Catalysed by arginyl-tRNA synthetase: BCS37_04115.
L-Asparaginyl-tRNA(Asn) => L-Aspartyl-tRNA(Asn). L-Asparaginyl-tRNA(Asn) + L-Glutamate + Orthophosphate + ADP <=> L-Aspartyl-tRNA(Asn) + L-Glutamine + ATP + H2O (R04212, EC 6.3.5.6). Catalysed by aspartyl-tRNA(Asn)/glutamyl-tRNA(Gln) amidotransferase subunit A: gatA (BCS37_05670); aspartyl-tRNA(Asn)/glutamyl-tRNA(Gln) amidotransferase subunit B: BCS37_05665; aspartyl-tRNA(Asn)/glutamyl-tRNA(Gln) amidotransferase subunit C: BCS37_05675.
L-Cysteine => L-Cysteinyl-tRNA(Cys). ATP + L-Cysteine + tRNA(Cys) <=> AMP + Diphosphate + L-Cysteinyl-tRNA(Cys) (R03650, EC 6.1.1.16). Catalysed by cysteinyl-tRNA synthetase: BCS37_07620.
L-Glutamine => Glutaminyl-tRNA. ATP + L-Glutamine + tRNA(Gln) <=> AMP + Diphosphate + Glutaminyl-tRNA (R03652, EC 6.1.1.18). Catalysed by glutaminyl-tRNA synthetase: BCS37_04000.
Glutaminyl-tRNA => L-Glutamyl-tRNA(Gln). Glutaminyl-tRNA + L-Glutamate + Orthophosphate + ADP <=> L-Glutamyl-tRNA(Gln) + L-Glutamine + ATP + H2O (R03905, EC 6.3.5.7). Catalysed by aspartyl-tRNA(Asn)/glutamyl-tRNA(Gln) amidotransferase subunit A: gatA; aspartyl-tRNA(Asn)/glutamyl-tRNA(Gln) amidotransferase subunit B: BCS37_05665; aspartyl-tRNA(Asn)/glutamyl-tRNA(Gln) amidotransferase subunit C: BCS37_05675.
Glycine => Glycyl-tRNA(Gly). ATP + Glycine + tRNA(Gly) <=> AMP + Diphosphate + Glycyl-tRNA(Gly) (R03654, EC 6.1.1.14). Catalysed by glycyl-tRNA synthetase alpha chain: BCS37_04555; glycyl-tRNA synthetase beta chain: BCS37_04560.
L-Histidine => L-Histidyl-tRNA(His). ATP + L-Histidine + tRNA(His) <=> AMP + Diphosphate + L-Histidyl-tRNA(His) (R03655, EC 6.1.1.21). Catalysed by histidyl-tRNA synthetase: BCS37_04280.
L-Isoleucine => L-Isoleucyl-tRNA(Ile). ATP + L-Isoleucine + tRNA(Ile) <=> AMP + Diphosphate + L-Isoleucyl-tRNA(Ile) (R03656, EC 6.1.1.5). Catalysed by isoleucyl-tRNA synthetase: BCS37_08135.
L-Leucine => L-Leucyl-tRNA. ATP + L-Leucine + tRNA(Leu) <=> AMP + Diphosphate + L-Leucyl-tRNA (R03657, EC 6.1.1.4). Catalysed by leucyl-tRNA synthetase: BCS37_03250.
L-Lysine => L-Lysyl-tRNA. ATP + L-Lysine + tRNA(Lys) <=> AMP + Diphosphate + L-Lysyl-tRNA (R03658, EC 6.1.1.6). Catalysed by lysyl-tRNA synthetase, class II: BCS37_05795.
L-Methionine => L-Methionyl-tRNA. ATP + L-Methionine + tRNA(Met) <=> AMP + Diphosphate + L-Methionyl-tRNA (R03659, EC 6.1.1.10). Catalysed by methionyl-tRNA synthetase: BCS37_10205.
L-Methionyl-tRNA + 10-Formyltetrahydrofolate <=> Tetrahydrofolate + N-Formylmethionyl-tRNA (R03940, EC 2.1.2.9). Catalysed by methionyl-tRNA formyltransferase: BCS37_04340.
L-Phenylalanine => L-Phenylalanyl-tRNA(Phe). ATP + L-Phenylalanine + tRNA(Phe) <=> AMP + Diphosphate + L-Phenylalanyl-tRNA(Phe) (R03660, EC 6.1.1.20). Catalysed by phenylalanyl-tRNA synthetase alpha chain: BCS37_07280; phenylalanyl-tRNA synthetase beta chain: BCS37_07275.
L-Serine => L-Seryl-tRNA(Ser). ATP + L-Serine + tRNA(Ser) <=> AMP + Diphosphate + L-Seryl-tRNA(Ser) (R03662, EC 6.1.1.11). Catalysed by seryl-tRNA synthetase: BCS37_01780.
L-Threonine => L-Threonyl-tRNA(Thr). ATP + L-Threonine + tRNA(Thr) <=> AMP + Diphosphate + L-Threonyl-tRNA(Thr) (R03663, EC 6.1.1.3). Catalysed by threonyl-tRNA synthetase: BCS37_07335.
L-Tryptophan => L-Tryptophanyl-tRNA(Trp). ATP + L-Tryptophan + tRNA(Trp) <=> AMP + Diphosphate + L-Tryptophanyl-tRNA(Trp) (R03664, EC 6.1.1.2). Catalysed by tryptophanyl-tRNA synthetase: BCS37_10895.
L-Valine => L-Valyl-tRNA(Val). ATP + L-Valine + tRNA(Val) <=> AMP + Diphosphate + L-Valyl-tRNA(Val) (R03665, EC 6.1.1.9). Catalysed by valyl-tRNA synthetase: BCS37_09535.
L-Aspartate => L-Aspartyl-tRNA(Asp). tRNA(Asp) + L-Aspartate + ATP <=> L-Aspartyl-tRNA(Asp) + Diphosphate + AMP (R05577, EC 6.1.1.12). Catalysed by aspartyl-tRNA synthetase: BCS37_04285.
L-Glutamate => L-Glutamyl-tRNA(Glu). tRNA(Glu) + L-Glutamate + ATP <=> L-Glutamyl-tRNA(Glu) + Diphosphate + AMP (R05578, EC 6.1.1.17). Catalysed by glutamyl-tRNA synthetase: BCS37_01905.
L-Serine => L-Seryl-tRNA(Sec). ATP + L-Serine + tRNA(Sec) <=> AMP + Diphosphate + L-Seryl-tRNA(Sec) (R08218, EC 6.1.1.11). Catalysed by seryl-tRNA synthetase: BCS37_01780.

Other genes on the map
BCS37_00340: tRNA-Gly [K14225]
BCS37_00690: tRNA-Thr [K14234]
BCS37_00770: tRNA-Ala [K14218]
BCS37_01510: tRNA-Ser [K14233]
BCS37_01580: tRNA-Gln [K14223]
BCS37_01910: tRNA-Glu [K14224]
BCS37_01915: tRNA-Glu [K14224]
BCS37_03300: tRNA-Val [K14237]
BCS37_03305: tRNA-Val [K14237]
BCS37_03670: tRNA-Met [K14230]
BCS37_03675: tRNA-Tyr [K14236]
BCS37_03680: tRNA-Met [K14230]
BCS37_03685: tRNA-Thr [K14234]
BCS37_03690: tRNA-Met [K14230]
BCS37_04475: tRNA-Ser [K14233]
BCS37_04650: tRNA-Pro [K14232]
BCS37_04670: tRNA-Ala [K14218]
BCS37_04675: tRNA-Arg [K14219]
BCS37_04680: tRNA-Pro [K14232]
BCS37_04725: tRNA-Leu [K14228]
BCS37_04820: tRNA-Leu [K14228]
BCS37_05775: tRNA-Lys [K14229]
BCS37_05785: tRNA-Met [K14230]
BCS37_05790: tRNA-Tyr [K14236]
BCS37_05845: tRNA-Pro [K14232]
BCS37_07640: tRNA-Arg [K14219]
BCS37_07820: tRNA-Trp [K14235]
BCS37_07825: tRNA-His [K14226]
BCS37_07840: tRNA-Ile [K14227]
BCS37_07845: tRNA-Ala [K14218]
BCS37_07985: tRNA-Ser [K14233]
BCS37_08505: tRNA-Pro [K14232]
BCS37_08750: tRNA-Cys [K14222]
BCS37_08755: tRNA-Gly [K14225]
BCS37_08770: tRNA-Phe [K14231]
BCS37_08775: tRNA-Asp [K14221]
BCS37_08780: tRNA-Glu [K14224]
BCS37_09180: tRNA-Met [K14230]
BCS37_09185: tRNA-Gly [K14225]
BCS37_09190: tRNA-Gly [K14225]
BCS37_10360: tRNA-Arg [K14219]
BCS37_10450: tRNA-Asn [K14220]
BCS37_10630: tRNA-Ser [K14233]
BCS37_10795: tRNA-Leu [K14228]
BCS37_10800: tRNA-Leu [K14228]
BCS37_10805: tRNA-Leu [K14228]
BCS37_10810: tRNA-Leu [K14228]
BCS37_10815: tRNA-Gly [K14225]
BCS37_10820: tRNA-Thr [K14234]
BCS37_10825: tRNA-Phe [K14231]
BCS37_10830: tRNA-Asp [K14221]
BCS37_10835: tRNA-Val [K14237]
BCS37_10840: tRNA-Lys [K14229]
BCS37_10845: tRNA-Lys [K14229]
BCS37_10850: tRNA-Gln [K14223]
BCS37_10855: tRNA-Asn [K14220]
BCS37_11220: tRNA-Arg [K14219]

Compounds on the reference map, across all species
L-Glutamate; Glycine; L-Alanine; L-Lysine; L-Aspartate; L-Arginine; L-Glutamine; L-Serine; L-Methionine; L-Tryptophan; L-Phenylalanine; L-Tyrosine; L-Cysteine; Tetrahydrofolate; L-Leucine; L-Histidine; L-Proline; L-Asparagine; L-Valine; L-Threonine; 10-Formyltetrahydrofolate; L-Isoleucine; L-Alanyl-tRNA; O-Phospho-L-serine; L-Lysyl-tRNA; L-Leucyl-tRNA; L-Arginyl-tRNA(Arg); Glutaminyl-tRNA; Glycyl-tRNA(Gly); L-Methionyl-tRNA; L-Seryl-tRNA(Ser); L-Valyl-tRNA(Val); L-Prolyl-tRNA(Pro); L-Tyrosyl-tRNA(Tyr); L-Aspartyl-tRNA(Asp); L-Glutamyl-tRNA(Glu); L-Histidyl-tRNA(His); L-Threonyl-tRNA(Thr); L-Cysteinyl-tRNA(Cys); L-Isoleucyl-tRNA(Ile); N-Formylmethionyl-tRNA; L-Asparaginyl-tRNA(Asn); L-Phenylalanyl-tRNA(Phe); L-Tryptophanyl-tRNA(Trp); L-Glutamyl-tRNA(Gln); L-Aspartyl-tRNA(Asn); L-Seryl-tRNA(Sec); L-Selenocysteinyl-tRNA(Sec); L-Pyrrolysine; O-Phosphoseryl-tRNA(Sec); O-Phosphoseryl-tRNA(Cys); L-Pyrrolysyl-tRNA(Pyl)

Related pathways
Alanine, aspartate and glutamate metabolism; Glycine, serine and threonine metabolism; Cysteine and methionine metabolism; Valine, leucine and isoleucine biosynthesis; Lysine biosynthesis; Arginine and proline metabolism; Histidine metabolism; Tryptophan metabolism; Phenylalanine, tyrosine and tryptophan biosynthesis
